Pathway: Sulfur relay system - Candidatus Competibacteraceae bacterium Lyne_18-Q3-R50-59_BATAC.383_cln
KEGG pathway cbly04122
Organism: Candidatus Competibacteraceae bacterium Lyne_18-Q3-R50-59_BATAC.383_cln (Prokaryotes > Bacteria > other Gammaproteobacteria > unclassified Gammaproteobacteria)
The steps and any description are KEGG's general ones. This genome's genes are matched to them by orthology.
Only part of this genome's gene assignments is listed here.
Class: Genetic Information Processing > Folding, sorting and degradation

Genes
  mnmA (IPM89_07435): tRNA-uridine 2-sulfurtransferase [K00566; EC 2.8.1.13]
  thiS (IPM89_01115): sulfur carrier protein [K03154]
  IPM89_08655: molybdenum cofactor biosynthesis protein MoaE [K03635; EC 2.8.1.12]
  moaC (IPM89_13325): cyclic pyranopterin monophosphate synthase [K03637; EC 4.6.1.17]
  moaB (IPM89_11790): molybdopterin adenylyltransferase [K03638; EC 2.7.7.75]
  IPM89_10430: sulfurtransferase TusA family protein [K04085; EC 2.8.1.-]
  moeB (IPM89_03680): molybdopterin-synthase adenylyltransferase [K21029; EC 2.7.7.80]
  moeB (IPM89_01130): sulfur-carrier protein adenylyltransferase/sulfurtransferase [K21147; EC 2.7.7.80, 2.7.7.-, 2.8.1.11, 2.8.1.-]
